MapMan bin: Protein homeostasis > ubiquitin-proteasome system > 26S proteasome > 19S regulatory particle > non-ATPase components > regulatory component RPN7
Species: Eragrostis curvula
Database: MapMan bin assignment (PLAZA 5.0)
Identifier: 19.2.5.2.2.6
Parent bin: Protein homeostasis > ubiquitin-proteasome system > 26S proteasome > 19S regulatory particle > non-ATPase components

Genes assigned to this bin (2):
- EJB05_20958
- EJB05_39011
